# Arginine biosynthesis - Thalassospira lucentensis
KEGG pathway tlu00220
Organism: Thalassospira lucentensis (Prokaryotes > Bacteria > Alphaproteobacteria > Thalassospira)
The steps and any description are KEGG's general ones. This genome's genes are matched to them by orthology.
Class: Metabolism > Amino acid metabolism

Ornithine biosynthesis, glutamate => ornithine (module M00028, complete in this genome):
1) L-Glutamate => N-Acetyl-L-glutamate. Acetyl-CoA + L-Glutamate <=> CoA + N-Acetyl-L-glutamate (R00259, EC 2.3.1.1). Catalysed by glutamate N-acetyltransferase / amino-acid N-acetyltransferase: argJ (R1T41_05595).
2) N-Acetyl-L-glutamate => N-Acetyl-L-glutamate 5-phosphate. ATP + N-Acetyl-L-glutamate <=> ADP + N-Acetyl-L-glutamate 5-phosphate (R02649, EC 2.7.2.8). Catalysed by acetylglutamate kinase: argB (R1T41_11520).
3) N-Acetyl-L-glutamate 5-phosphate => N-Acetyl-L-glutamate 5-semialdehyde. N-Acetyl-L-glutamate 5-semialdehyde + Orthophosphate + NADP+ <=> N-Acetyl-L-glutamate 5-phosphate + NADPH + H+ (R03443, EC 1.2.1.38). Catalysed by N-acetyl-gamma-glutamyl-phosphate reductase: argC (R1T41_16450).
4) N-Acetyl-L-glutamate 5-semialdehyde => N-Acetylornithine. N-Acetylornithine + 2-Oxoglutarate <=> N-Acetyl-L-glutamate 5-semialdehyde + L-Glutamate (R02283, EC 2.6.1.11). Catalysed by acetylornithine/N-succinyldiaminopimelate aminotransferase: R1T41_08735.
5) N-Acetylornithine => L-Ornithine. N-Acetylornithine + H2O <=> Acetate + L-Ornithine (R00669, EC 3.5.1.16). Catalysed by acetylornithine deacetylase: argE (R1T41_08655), argE (R1T41_13655), R1T41_19755. Alternatively: N-Acetylornithine + L-Glutamate <=> L-Ornithine + N-Acetyl-L-glutamate (R02282, EC 2.3.1.35). Catalysed by glutamate N-acetyltransferase / amino-acid N-acetyltransferase: argJ.

Arginine biosynthesis, ornithine => arginine (module M00844, complete in this genome):
1) Carbamoyl phosphate + L-Ornithine => L-Citrulline. Carbamoyl phosphate + L-Ornithine <=> Orthophosphate + L-Citrulline (R01398, EC 2.1.3.3). Catalysed by ornithine carbamoyltransferase: argF (R1T41_08740).
2) L-Citrulline + L-Aspartate => N-(L-Arginino)succinate. ATP + L-Citrulline + L-Aspartate <=> AMP + Diphosphate + N-(L-Arginino)succinate (R01954, EC 6.3.4.5). Catalysed by argininosuccinate synthase: R1T41_08690.
3) N-(L-Arginino)succinate => L-Arginine + Fumarate. N-(L-Arginino)succinate <=> Fumarate + L-Arginine (R01086, EC 4.3.2.1). Catalysed by argininosuccinate lyase: argH (R1T41_05240).

Ornithine-ammonia cycle (module M00978, partly present):
1) Ammonia => L-Glutamine. ATP + L-Glutamate + Ammonia <=> ADP + Orthophosphate + L-Glutamine (R00253, EC 6.3.1.2). Catalysed by glutamine synthetase: R1T41_09755, R1T41_15825, R1T41_17580, R1T41_19635, glnA (R1T41_20535).
2) L-Glutamine => Carbamoyl phosphate. 2 ATP + L-Glutamine + HCO3- + H2O <=> 2 ADP + Orthophosphate + L-Glutamate + Carbamoyl phosphate (R00575, EC 6.3.5.5). Catalysed by carbamoyl-phosphate synthase large subunit: carB (R1T41_03860); carbamoyl-phosphate synthase small subunit: carA (R1T41_03855).
3) Carbamoyl phosphate => L-Citrulline. Reaction R01398 (argF), as in step 1 of module M00844.
4) L-Citrulline => N-(L-Arginino)succinate. Reaction R01954 (R1T41_08690), as in step 2 of module M00844.
5) N-(L-Arginino)succinate => L-Arginine. Reaction R01086 (argH), as in step 3 of module M00844.
6) L-Arginine => CO2 + Ammonia. Reaction R13308. No gene is listed for this step.

Further reactions:
- N-Acetyl-L-citrulline => L-Citrulline. N-Acetyl-L-citrulline + H2O <=> Acetate + L-Citrulline (R09107, EC 3.5.1.16). Catalysed by acetylornithine deacetylase: argE, R1T41_19755.
- L-Glutamate <=> Ammonia. L-Glutamate + NAD+ + H2O <=> 2-Oxoglutarate + Ammonia + NADH + H+ (R00243, EC 1.4.1.2). Catalysed by glutamate dehydrogenase: R1T41_06440.
- L-Glutamine => Ammonia. L-Glutamine + H2O <=> L-Glutamate + Ammonia (R00256, EC 3.5.1.2, 6.3.5.5). Catalysed by glutaminase: R1T41_16215; carbamoyl-phosphate synthase large subunit: carB; carbamoyl-phosphate synthase small subunit: carA; phosphoribosylformylglycinamidine synthase subunit PurQ / glutaminase: purQ (R1T41_02600).
- Urea-1-carboxylate => CO2. Urea-1-carboxylate + H2O <=> 2 CO2 + 2 Ammonia (R00005, EC 3.5.1.54). Catalysed by allophanate hydrolase: atzF (R1T41_10785).
- Urea => Ammonia + HCO3-. Urea + 2 H2O <=> HCO3- + 2 Ammonia (R13420, EC 3.5.1.5). Catalysed by urease subunit alpha: ureC (R1T41_05785); urease subunit beta: R1T41_05790; urease subunit gamma: R1T41_05795.
- 2-Oxoglutarate => L-Glutamate. L-Aspartate + 2-Oxoglutarate <=> Oxaloacetate + L-Glutamate (R00355, EC 2.6.1.1). Catalysed by aspartate aminotransferase: R1T41_03950.

Modules complete in this genome:
- Ornithine biosynthesis, glutamate => ornithine (M00028)
- Arginine biosynthesis, ornithine => arginine (M00844)
